UDP-N-acetyl-alpha-D-glucosamine biosynthesis in Donacobius atricapilla

Class: Nucleotide-sugar biosynthesis. Proteins placed by automatic annotation (unreviewed entries).

Sub-pathway: N-acetyl-alpha-D-glucosamine 1-phosphate from alpha-D-glucosamine 6-phosphate (route I)
Step 1 of 2: glucosamine-phosphate N-acetyltransferase (EC 2.3.1.4). Genes: Gnpnat1 (DONATR_R09572, A0A851JQJ3)
  D-glucosamine 6-phosphate + acetyl-CoA = N-acetyl-D-glucosamine 6-phosphate + CoA + H(+) [RHEA:10292]
Step 2 of 2: phosphoacetylglucosamine mutase (EC 5.4.2.3). Genes: Pgm3 (DONATR_R00623, A0A851IT59)
  N-acetyl-alpha-D-glucosamine 1-phosphate = N-acetyl-D-glucosamine 6-phosphate [RHEA:23804]

Sub-pathway: alpha-D-glucosamine 6-phosphate from D-fructose 6-phosphate
Step 1 of 1: glutamine--fructose-6-phosphate transaminase (isomerizing) (EC 2.6.1.16). Genes: Gfpt1 (DONATR_R00145, A0A851J8M9)
  D-fructose 6-phosphate + L-glutamine = D-glucosamine 6-phosphate + L-glutamate [RHEA:13237]
